Isoleucine, leucine, valine biosynthesis in Candidatus Vesicomyosocius okutanii HA

Genome GCF_000010405.1 (Gammaproteobacteria); 10 of 11 orthologous groups present.

- IlvA, Threonine deaminase (COG1171; EC 4.3.1.19): COSY_RS01930 (WP_011929783.1, 325 aa)
- IlvB, Acetolactate synthase large subunit (COG0028; EC 2.2.1.6): COSY_RS02040 (WP_011929800.1, 577 aa)
- IlvH, Acetolactate synthase small subunit (COG0440; EC 2.2.1.6): COSY_RS02045 (WP_011929801.1, 165 aa)
- IlvC, Ketol-acid reductoisomerase (COG0059; EC 1.1.1.86): COSY_RS02050 (WP_011929802.1, 334 aa)
- IlvD, Dihydroxyacid dehydratase (COG0129; EC 4.2.1.9): COSY_RS02415 (WP_011929874.1, 554 aa)
- LeuA, Isopropylmalate synthase (COG0119; EC 2.3.3.13): COSY_RS02060 (WP_011929804.1, 511 aa)
- LeuC, 3-isopropylmalate dehydratase large subunit (COG0065; EC 4.2.1.33): COSY_RS01725 (WP_011929745.1, 466 aa)
- LeuD, 3-isopropylmalate dehydratase small subunit (COG0066; EC 4.2.1.33): COSY_RS01720 (WP_011929744.1, 204 aa)
- IlvE, Branched-chain amino acid aminotransferase (COG0115; EC 2.6.1.42): COSY_RS01050 (WP_011929613.1, 295 aa), COSY_RS02145 (WP_011929821.1, 277 aa), COSY_RS02690 (WP_011929927.1, 309 aa)
- AspB, Alanine aminotransferase (COG0436; EC 2.6.1.2): COSY_RS00095 (WP_011929428.1, 395 aa), COSY_RS01965 (WP_011929787.1, 392 aa)
Not found in this genome: TyrB (COG1448)
